DUMP biosynthesis in Acidovorax soli

Class: Pyrimidine metabolism. Proteins placed by automatic annotation (unreviewed entries).

Sub-pathway: dUMP from dCTP (dUTP route)
Step 1 of 2: dCTP deaminase (EC 3.5.4.13). Genes: dcd (SAMN05421875_10232, A0A1H3W2W0), dcd (HNP48_002087, A0A7X0PCJ6)
  dCTP + H2O + H(+) = dUTP + NH4(+) [RHEA:22680]
Step 2 of 2: dUTP diphosphatase (EC 3.6.1.23). Genes: dut (SAMN05421875_10351, A0A1H3WSY6), dut (HNP48_003106, A0A7X0U9M2)
  dUTP + H2O = dUMP + diphosphate + H(+) [RHEA:10248]
